Pathway: Cationic antimicrobial peptide (CAMP) resistance - Corynebacterium aquilae
KEGG pathway caqu01503
Organism: Corynebacterium aquilae (Prokaryotes > Bacteria > Actinomycetota > Corynebacterium)
The steps and any description are KEGG's general ones. This genome's genes are matched to them by orthology.
Class: Human Diseases > Drug resistance: antimicrobial

Genes
- CAQU_12665: N-acetylmuramoyl-L-alanine amidase [K01448; EC 3.5.1.28]
- CAQU_00115: peptidylprolyl isomerase [K03767; EC 5.2.1.8]
- CAQU_10720: hypothetical protein [K14205; EC 2.3.2.3]
